Phosphatidylglycerol biosynthesis in Bacillus cereus ATCC 14579

Class: Phospholipid metabolism. Proteins placed by automatic annotation (unreviewed entries).

Sub-pathway: phosphatidylglycerol from CDP-diacylglycerol
Step 1 of 2: CDP-diacylglycerol--glycerol-3-phosphate 1-phosphatidyltransferase (EC 2.7.8.5). Genes: BC_3781 (Q81A14)
  a CDP-1,2-diacyl-sn-glycerol + sn-glycerol 3-phosphate = a 1,2-diacyl-sn-glycero-3-phospho-(1'-sn-glycero-3'-phosphate) + CMP + H(+) [RHEA:12593]
